Pathway: Sulfur relay system - Thermotoga maritima MSB8
KEGG pathway tmw04122
Organism: Thermotoga maritima MSB8 (Prokaryotes > Bacteria > Thermotogota > Thermotoga)
Derived from the reference map by orthology, which does not show that the pathway is active here.
Class: Genetic Information Processing > Folding, sorting and degradation

Ubiquitin and ubiquitin-like proteins (Ubls) are signalling messengers that control many cellular functions, such as cell proliferation, apoptosis, and DNA repair. It is suggested that Ub-protein modification evolved from prokaryotic sulfurtransfer systems. Molybdenum cofactor (Moco) and thiamin are sulfur-containing cofactors whose biosynthesis includes a key sulfur transfer step that uses unique sulfur carrier proteins, MoaD and ThiS. Ubiquitin, MoaD, and ThiS are all structurally related proteins whose C-termini are activated through adenylation by homologous E1-like enzymes. s2T biosynthesis may share similar chemistry with Moco and thiamin synthesis. In Saccharomyces cerevisiae, Urm1 and Uba4 function as part of a ubl protein conjugation system, though they have sequence homology to bacterial sulfur-transfer enzymes and the ability to function in sulfur transfer.

Interactions and regulation (reference wiring, genes placed by orthology)
THMA_1734 [iscS] activates THMA_1736 [thiI].

Genes
THMA_1734: cysteine desulfurase [K04487; EC 2.8.1.7]
THMA_0532: thiouridylase [K00566; EC 2.8.1.13]
THMA_1736: thiamine biosynthesis protein ThiI [K03151; EC 2.8.1.4]
